Alternate Carbon Metabolism in Kluyvera ascorbata ATCC 33433
Subsystem of EMBL GEMs Kluyvera ascorbata ATCC 33433, a genome-scale metabolic model of Kluyvera ascorbata ATCC 33433. It holds 149 reactions and 151 genes.
The model file names no subsystems; reactions are grouped by the subsystem or pathway that their identifiers have in BiGG, VMH, KEGG or MetaCyc, so a group may be only a fragment of its pathway.

- H+ + NADH + 2-Dehydro-D-gluconate => D-Gluconate + NAD+ in the cytosol. 2-dehydro-D-gluconate reductase (NADH), encoded by ghrB [WP_035893104_1].
- 5-Dehydro-D-gluconate + H+ + NADPH <=> D-Gluconate + NADP+ in the cytosol. 5-dehydro-D-gluconate reductase (EC 1.1.1.69), encoded by idnO [WP_035896019_1].
- ATP + D-Gluconate => 6-Phospho-D-gluconate + ADP + H+ in the cytosol. Gluconokinase (EC 2.7.1.12), encoded by gntK [WP_035892154_1] or MY052_RS20200 [WP_035896017_1].
- H+ + NADPH + 2-Dehydro-D-gluconate => D-Gluconate + NADP+ in the cytosol. 2-dehydro-D-gluconate reductase (NADPH) (EC 1.1.1.215), encoded by ghrB [WP_035893104_1].
- H2O + 2-Hydroxyhepta-2-4-dienedioate => 2,4-Dihydroxyhept-2-enedioate in the cytosol. 2hh24dd hydratase, encoded by WP_035897847.1.
- 2,4-Dihydroxyhept-2-enedioate => Pyruvate + Succinic semialdehyde in the cytosol. 2,4-dihydroxyhept-2-ene-1,7-dioic acid aldolase (EC 4.1.2.52), encoded by WP_035897849.1.
- Methylisocitrate <=> Pyruvate + Succinate in the cytosol. Methylisocitrate lyase (EC 4.1.3.30), encoded by WP_035897332.1.
- 3-hydroxycinnamic acid + H+ + NADH + O2 => 2,3-dihydroxicinnamic acid + H2O + NAD+ in the cytosol. 3-hydroxycinnamate hydroxylase (EC 1.14.13.127), encoded by WP_035893158.1.
- 2,3-dihydroxicinnamic acid + O2 => H+ + 2-hydroxy-6-ketononatrienedioate in the cytosol. 2,3-dihydroxycinnamate 1,2-dioxygenase (EC 1.13.11.16), encoded by WP_035893161.1.
- H2O + 2-hydroxy-6-ketononatrienedioate => Fumarate + H+ + 2-Oxopent-4-enoate in the cytosol. 2-hydroxy-6-ketononotrienedioate hydrolase (EC 3.7.1.14), encoded by WP_035893162.1.
- H2O + 2-Oxopent-4-enoate => 4-Hydroxy-2-oxopentanoate in the cytosol. 2-oxopent-4-enoate hydratase (EC 4.2.1.80), encoded by WP_035893163.1 or WP_035897847.1.
- 4-Hydroxy-2-oxopentanoate => Acetaldehyde + Pyruvate in the cytosol. 4-hydroxy-2-oxopentanoate aldolase (EC 4.1.3.39), encoded by mhpE [WP_035893165_1].
- Acetaldehyde + H2O + NAD+ => Acetate + 2 H+ + NADH in the cytosol. Aldehyde dehydrogenase (acetaldehyde, NAD) (EC 1.2.1.5), encoded by WP_035892000.1.
- Acetaldehyde + H2O + NADP+ => Acetate + 2 H+ + NADPH in the cytosol. Aldehyde dehydrogenase (acetaldehyde, NADP) (EC 1.2.1.5), encoded by WP_035892000.1.
- 3-(3-hydroxy-phenyl)propionate + H+ + NADH + O2 => 3-(2,3-Dihydroxyphenyl)propanoate + H2O + NAD+ in the cytosol. 3-(3-hydroxy-phenyl)propionate hydroxylase (EC 1.14.13.127), encoded by WP_035893158.1.
- 3-(2,3-Dihydroxyphenyl)propanoate + O2 => H+ + 2-Hydroxy-6-oxonona-2,4-diene-1,9-dioate in the cytosol. 2,3-dihydroxypheylpropionate 1,2-dioxygenase (EC 1.13.11.16), encoded by WP_035893161.1.
- H2O + 2-Hydroxy-6-oxonona-2,4-diene-1,9-dioate => H+ + 2-Oxopent-4-enoate + Succinate in the cytosol. 2-hydroxy-6-ketonona-2,4-dienedioic acid hydrolase (EC 3.7.1.14), encoded by WP_035893162.1.
- D-Ribulose 5-phosphate <=> D-Arabinose 5-phosphate in the cytosol. Arabinose-5-phosphate isomerase (EC 5.3.1.13), encoded by kdsD [WP_035891159_1] or WP_035892544.1.
- 1,4-alpha-D-glucan => Maltohexaose in the cytosol. Alpha-amylase, encoded by WP_035894022.1.
- Maltose + Maltohexaose => D-Glucose + Maltoheptaose in the cytosol. Amylomaltase (maltohexaose) (EC 2.4.1.25), encoded by WP_035892131.1.
- D-Glucose <=> D-Fructose in the cytosol. Xylose isomerase (EC 5.3.1.5), encoded by xylA [WP_035893121_1].
- ATP + D-Fructose => ADP + D-Fructose 6-phosphate + H+ in the cytosol. Hexokinase (D-fructose:ATP) (EC 2.7.1.4), encoded by WP_003029584.1 or WP_035895641.1 or WP_035896614.1.
- D-Fructose 6-phosphate + H2O => D-Fructose + Phosphate in the cytosol. D-fructose 6-phosphate phosphatase, encoded by WP_035894481.1.
- D-Mannitol 1-phosphate + NAD+ <=> D-Fructose 6-phosphate + H+ + NADH in the cytosol. Mannitol-1-phosphate 5-dehydrogenase (EC 1.1.1.17), encoded by WP_035892220.1.
- D-Mannose 6-phosphate <=> D-Fructose 6-phosphate in the cytosol. Mannose-6-phosphate isomerase (EC 5.3.1.8), encoded by WP_035896597.1 or WP_035897081.1.
- H2O + Maltoheptaose => D-Glucose + Maltohexaose in the cytosol. Maltodextrin glucosidase (maltoheptaose) (EC 3.2.1.20), encoded by WP_035892286.1 or WP_035895155.1.
- H2O + Maltohexaose => D-Glucose + Maltopentaose in the cytosol. Maltodextrin glucosidase (maltohexaose) (EC 3.2.1.20), encoded by WP_035892286.1 or WP_035895155.1.
- Maltose + Maltopentaose => D-Glucose + Maltohexaose in the cytosol. Amylomaltase (maltopentaose) (EC 2.4.1.25), encoded by WP_035892131.1.
- Maltohexaose + Phosphate <=> D-Glucose 1-phosphate + Maltopentaose in the cytosol. Maltodextrin phosphorylase (maltohexaose) (EC 2.4.1.1), encoded by WP_035892133.1.
- Maltopentaose + Phosphate <=> D-Glucose 1-phosphate + Maltotetraose in the cytosol. Maltodextrin phosphorylase (maltopentaose) (EC 2.4.1.1), encoded by WP_035892133.1.
- Maltoheptaose + Phosphate <=> D-Glucose 1-phosphate + Maltohexaose in the cytosol. Maltodextrin phosphorylase (maltoheptaose) (EC 2.4.1.1), encoded by WP_035892133.1.
- D-Glucose 1-phosphate <=> D-Glucose 6-phosphate in the cytosol. Phosphoglucomutase (EC 5.4.2.5), encoded by WP_035892697.1 or WP_035893598.1 or WP_035897505.1.
- Alpha-D-Galactose 1-phosphate + UDPglucose <=> D-Glucose 1-phosphate + UDPgalactose in the cytosol. UDPglucose--hexose-1-phosphate uridylyltransferase (EC 2.7.7.12), encoded by galT [WP_035892205_1].
- UDPglucose <=> UDPgalactose in the cytosol. UDPglucose 4-epimerase (EC 5.1.3.2), encoded by WP_035892206.1.
- Maltose + Maltotetraose => D-Glucose + Maltopentaose in the cytosol. Amylomaltase (maltotetraose) (EC 2.4.1.25), encoded by WP_035892131.1.
- H2O + Maltopentaose => D-Glucose + Maltotetraose in the cytosol. Maltodextrin glucosidase (maltopentaose) (EC 3.2.1.74), encoded by WP_035892286.1 or WP_035895155.1.
- H2O + Maltotetraose => D-Glucose + Maltotriose in the cytosol. Maltodextrin glucosidase (maltotetraose), encoded by WP_035892286.1 or WP_035895155.1.
- Maltose + Maltotriose => D-Glucose + Maltotetraose in the cytosol. Amylomaltase (maltotriose) (EC 2.4.1.25), encoded by WP_035892131.1.
- H2O + Maltotriose => D-Glucose + Maltose in the cytosol. Maltodextrin glucosidase (maltotriose) (EC 3.2.1.20), encoded by WP_035892286.1 or WP_035895155.1.
- 1,4-alpha-D-glucan => Maltohexaose in the periplasm. Alpha-amylase (periplasm), encoded by WP_035893128.1.
- Arbutin 6-phosphate + H2O => D-Glucose 6-phosphate + Hydroquinone in the cytosol. Arbutin 6-phosphate glucohydrolase (EC 3.2.1.86), encoded by WP_035895545.1 or WP_035896006.1 or WP_035896779.1.
- N-acetylmuramate 6-phosphate + H2O => N-Acetyl-D-glucosamine 6-phosphate + D-Lactate in the cytosol. N-acetylmuramate 6-phosphate hydrolase (EC 4.2.1.126), encoded by WP_035896224.1.
- N-Acetyl-D-glucosamine 6-phosphate + H2O => Acetate + D-Glucosamine 6-phosphate in the cytosol. N-acetylglucosamine-6-phosphate deacetylase (EC 3.5.1.25), encoded by nagA [WP_035892685_1].
- D-Glucosamine 6-phosphate + H2O => D-Fructose 6-phosphate + Ammonium in the cytosol. Glucosamine-6-phosphate deaminase (EC 3.5.99.6), encoded by nagB [WP_035892686_1].
- N-Acetyl-D-mannosamine 6-phosphate <=> N-Acetyl-D-glucosamine 6-phosphate in the cytosol. N-acetylmannosamine 6-phosphate epimerase (EC 5.1.3.9), encoded by WP_035896727.1.
- N-Acetylneuraminate => N-Acetyl-D-mannosamine + Pyruvate in the cytosol. N-Acetylneuraminate lyase (EC 4.1.3.3), encoded by WP_035896730.1.
- N-Acetyl-D-mannosamine + ATP => N-Acetyl-D-mannosamine 6-phosphate + ADP + H+ in the cytosol. N-acetyl-D-mannosamine kinase (EC 2.7.1.60), encoded by WP_035896725.1.
- Adenosine + H2O => Adenine + D-Ribose in the cytosol. Adenosine hydrolase (EC 3.2.2.8), encoded by WP_035894911.1.
- ATP + D-Ribose => ADP + H+ + Alpha-D-Ribose 5-phosphate in the cytosol. Ribokinase (EC 2.7.1.15), encoded by WP_035893650.1.
- Alpha-D-Ribose 1-phosphate <=> Alpha-D-Ribose 5-phosphate in the cytosol. Phosphopentomutase (EC 5.4.2, 5.4.2.2, 5.4.2.7), encoded by deoB [WP_035894564_1].
- H2O + Alpha-D-Ribose 5-phosphate => Phosphate + D-Ribose in the cytosol. Ribose 5-phosphate phosphatase, encoded by WP_035894481.1.
- D-Glyceraldehyde + H+ + NADH <=> Glycerol + NAD+ in the cytosol. Alcohol dehydrogenase (glycerol) (EC 1.1.1.72), encoded by WP_035892335.1 or MY052_RS10935 [WP_035893203_1].
- Glycerol + NAD+ => Dihydroxyacetone + H+ + NADH in the cytosol. Glycerol dehydrogenase (EC 1.1.1.6), encoded by WP_035892380.1.
- ATP + Glycerol => ADP + Glycerol 3-phosphate + H+ in the cytosol. Glycerol kinase (EC 2.7.1.30), encoded by WP_035896344.1.
- Glycerol 3-phosphate + NADP+ <=> Dihydroxyacetone phosphate + H+ + NADPH in the cytosol. Glycerol-3-phosphate dehydrogenase (NADP) (EC 1.1.1.94), encoded by WP_035894707.1.
- L-Rhamnulose 1-phosphate <=> Dihydroxyacetone phosphate + L-Lactaldehyde in the cytosol. Rhamnulose-1-phosphate aldolase (EC 4.1.2.19), encoded by WP_035892340.1 or WP_035894736.1.
- D-Tagatose 1,6-biphosphate <=> Dihydroxyacetone phosphate + Glyceraldehyde 3-phosphate in the cytosol. Tagatose-bisphosphate aldolase (EC 4.1.2.40), encoded by WP_035891032.1 and kbaY [WP_035891042_1].
- H2O + L-Lactaldehyde + NAD+ => 2 H+ + L-Lactate + NADH in the cytosol. Lactaldehyde dehydrogenase (EC 1.2.1.22), encoded by WP_035892000.1 or WP_035893186.1 or WP_035896049.1.
- Glycerol 3-phosphate + H2O => Glycerol + Phosphate in the cytosol. Glycerol-3-phosphatase (EC 3.1.3.21), encoded by WP_035892490.1 or WP_035894481.1.
- NAD+ + Butanol <=> Butanal + H+ + NADH in the cytosol. Alcohol dehydrogenase (butanol) (EC 1.1.1, 1.1.1.-), encoded by WP_035892335.1.
- Butanal + H2O + NAD+ => Butyrate (n-C4:0) + 2 H+ + NADH in the cytosol. Aldehyde dehydrogenase (butanal, NAD), encoded by WP_035892000.1.
- H2O + NAD+ + Phenylacetaldehyde <=> 2 H+ + NADH + Phenylacetic acid in the cytosol. Aldehyde dehydrogenase (phenylacetaldehyde, NAD) (EC 1.2.1.5), encoded by WP_035897296.1.
- ATP + CoA + Phenylacetic acid => AMP + Phenylacetyl-CoA + Diphosphate in the cytosol. Phenylacetate-CoA ligase (EC 6.2.1.30), encoded by paaK [WP_035897384_1].
- H+ + NADPH + O2 + Phenylacetyl-CoA => H2O + NADP+ + Ring 1,2-epoxyphenylacetyl-CoA in the cytosol. Ring 1,2-phenylacetyl-CoA epoxidase (NADPH), no gene assigned.
- Ring 1,2-epoxyphenylacetyl-CoA <=> 2-oxepin-2(3H)-ylideneacetyl-CoA in the cytosol. Ring 1,2-epoxyphenylacetyl-CoA isomerase (oxepin-CoA forming), no gene assigned.
- 2-oxepin-2(3H)-ylideneacetyl-CoA + 2 H2O + NADP+ => 3-oxo-5,6-dehydrosuberyl-CoA + 2 H+ + NADPH in the cytosol. Oxepin-CoA hydrolase/ 3-oxo-5,6-dehydrosuberyl-CoA semialdehyde dehydrogenase (NADP+), encoded by WP_035897372.1.
- 3-oxo-5,6-dehydrosuberyl-CoA + CoA => 2,3-dehydroadipyl-CoA + Acetyl-CoA in the cytosol. 3-oxo-5,6-dehydrosuberyl-CoA thiolase (EC 2.3.1.223), no gene assigned.
- 2,3-dehydroadipyl-CoA + H2O <=> (3S)-3-Hydroxyadipyl-CoA in the cytosol. 2,3-dehydroadipyl-CoA hydratase (EC 4.2.1.17), encoded by WP_035894433.1 or WP_035895087.1 or WP_035897875.1.
- (3S)-3-Hydroxyadipyl-CoA + NAD+ <=> H+ + NADH + 3-Oxoadipyl-CoA in the cytosol. 3-hydroxyadipyl-CoA dehydrogenase (NAD+) (EC 1.1.1.35), encoded by WP_035897857.1.
- H2O + NADP+ + Propanal => 2 H+ + NADPH + Propionate (n-C3:0) in the cytosol. Aldehyde dehydrogenase (propanal, NADP), encoded by WP_035892000.1.
- ATP + CoA + Propionate (n-C3:0) => ADP + Phosphate + Propanoyl-CoA in the cytosol. Acetate-CoA ligase (ADP-forming) (EC 6.2.1.13), encoded by acs [WP_035895959_1] or WP_035897327.1.
- H2O + Oxaloacetate + Propanoyl-CoA => 2-Methylcitrate + CoA + H+ in the cytosol. 2-methylcitrate synthase (EC 2.3.3.5), encoded by WP_035897331.1.
- 2-Methylcitrate => Cis-2-Methylaconitate + H2O in the cytosol. 2-methylcitrate dehydratase (EC 4.2.1.79), encoded by WP_035897329.1.
- Cis-2-Methylaconitate + H2O <=> Methylisocitrate in the cytosol. 2-methylisocitrate dehydratase (EC 4.2.1.99), encoded by WP_035892920.1.
- Phosphate + Propanoyl-CoA => CoA + Propanoyl phosphate in the cytosol. Phosphate acetyltransferase (EC 2.3.1.8), encoded by pta [WP_035892496_1].
- ADP + Propanoyl phosphate <=> ATP + Propionate (n-C3:0) in the cytosol. Propionate kinase (EC 2.7.2.15), no gene assigned.
- D-Altronate => 2-Dehydro-3-deoxy-D-gluconate + H2O in the cytosol. Altronate hydrolase (EC 4.2.1.7), encoded by WP_035896425.1.
- 2-Dehydro-3-deoxy-D-gluconate + ATP => 2-Dehydro-3-deoxy-D-gluconate 6-phosphate + ADP + H+ in the cytosol. 2-dehydro-3-deoxygluconokinase (EC 2.7.1.45), encoded by kdgK [WP_035893927_1].
- D Arabinose <=> D-Ribulose in the cytosol. L-fucose isomerase (EC 5.3.1.3), encoded by WP_035892599.1.
- L-Arabinose <=> L-Ribulose in the cytosol. L-arabinose isomerase (EC 5.3.1.4), encoded by WP_035895433.1.
- ATP + L-Ribulose => ADP + H+ + L-Ribulose 5-phosphate in the cytosol. L-ribulokinase (L-ribulose) (EC 2.7.1.16), encoded by WP_035895435.1.
- L-Ribulose 5-phosphate <=> D-Xylulose 5-phosphate in the cytosol. L-ribulose-phosphate 4-epimerase (EC 5.1.3.4), encoded by araD [WP_035893143_1] or WP_035893282.1 or WP_035895432.1 or MY052_RS23315 [WP_035896398_1].
- L-ascorbate-6-phosphate + H2O => 3-keto-L-gulonate-6-phosphate + H+ in the cytosol. L-ascorbate 6-phosphate lactonase (EC 3.1.1.-), encoded by WP_035893292.1.
- 3-keto-L-gulonate-6-phosphate + H+ => CO2 + L-Xylulose 5-phosphate in the cytosol. 3-keto-L-gulonate 6-phosphate decarboxylase (EC 4.1.1.85), encoded by ulaD [WP_035893140_1] or ulaD [WP_035893286_1].
- L-Xylulose 5-phosphate => L-Ribulose 5-phosphate in the cytosol. L-xylulose 5-phosphate 3-epimerase (EC 5.1.3.22), encoded by WP_035893282.1 or WP_035893284.1.
- H2O + 6pgg c => D-Glucose 6-phosphate + D-Glucose in the cytosol. 6-phospho-beta-glucosidase, encoded by WP_035896006.1 or WP_035896779.1.
- H2O + Cyclic diguanosine monophosphate => H+ + 5-Phosphoguanylyl(3->5)guanosine in the cytosol. 3,5-cyclic-nucleotide phosphodiesterase, encoded by glrR [WP_035891328_1] or WP_035893931.1 or WP_035896316.1 or WP_035897254.1 or WP_051910843.1.
- Cytidine + H2O => Cytosine + D-Ribose in the cytosol. Cytidine hydrolase (EC 3.2.2.8), encoded by WP_035894317.1 or WP_035894911.1.
- Diacetylchitobiose-6-phosphate + H2O => N-Acetyl-D-glucosamine + N-Acetyl-D-glucosamine 6-phosphate in the cytosol. Diacetylchitobiose-6-phosphate hydrolase, encoded by MY052_RS13720 [WP_035897024_1].
- D-tartrate => H2O + Oxaloacetate in the cytosol. D(-)-tartrate dehydratase (EC 4.2.1.81), encoded by WP_005130904.1 or WP_035895058.1 or WP_035897082.1.
- Butanoyl-CoA + FAD + H2O + NAD+ => Acetoacetyl-CoA + FADH2 + H+ + NADH in the cytosol. Fatty acid oxidation (Butanoyl-CoA ), encoded by WP_035894433.1 and fadE [WP_035894460_1].
- H2O + Sucrose 6-phosphate => D-Fructose + D-Glucose 6-phosphate in the cytosol. Beta-fructofuranosidase (EC 3.2.1.26), encoded by WP_003029589.1 or WP_035891595.1 or WP_035894875.1.
- Formyl-CoA + Oxalate <=> Formate + Oxalyl-CoA in the cytosol. Formyl-CoA Transferase (EC 2.8.3.16), encoded by WP_051910707.1.
- ATP + D-Fructose 1-phosphate => ADP + D-Fructose 1,6-bisphosphate + H+ in the cytosol. Fructose-1-phosphate kinase (EC 2.7.1.56), encoded by fruK [WP_035893469_1].
- Glycerol 2-phosphate + H2O => Glycerol + Phosphate in the cytosol. Glycerol-2-phosphate phosphatase (EC 3.1.3.19), encoded by suhB [WP_035891358_1].
- Glycerol 2-phosphate + H2O => Glycerol + Phosphate in the periplasm. Glycerol 2-phosphate phosphatase (periplasmic) (EC 3.1.3.19), encoded by aphA [WP_035896755_1].
- D-Galactarate => 5-Dehydro-4-deoxy-D-glucarate + H2O in the cytosol. Galactarate dehydratase (EC 4.2.1.42), encoded by WP_035891028.1.
- 5-Dehydro-4-deoxy-D-glucarate => 2-Hydroxy-3-oxopropanoate + Pyruvate in the cytosol. 5-dehydro-4-deoxyglucarate aldolase (EC 4.1.2.20), encoded by garL [WP_035891260_1].
- 2-Hydroxy-3-oxopropanoate + H+ + NADH <=> (R)-Glycerate + NAD+ in the cytosol. Tartronate semialdehyde reductase (EC 1.1.1.60), encoded by garR [WP_035891024_1].
- L-Galactonate + NAD+ => H+ + NADH + D-Tagaturonate in the cytosol. L-galactonate oxidoreductase (EC 1.1.1.), no gene assigned.
- D-Galacturonate <=> D-Tagaturonate in the cytosol. Glucuronate isomerase (D-galacturonate) (EC 5.3.1.12), encoded by WP_035896424.1 or WP_035897114.1.
- D-Altronate + NAD+ <=> H+ + NADH + D-Tagaturonate in the cytosol. Tagaturonate reductase (EC 1.1.1.58), encoded by WP_035895104.1.
- Beta D-Galactose => D-Galactose in the periplasm. Aldose-1-epimerase (EC 5.1.3.3), encoded by zitB [WP_035892197_1] or WP_035892202.1.
- H2O + Melibiose => D-Galactose + D-Glucose in the cytosol. A-galactosidase (melibiose) (EC 3.2.1.22), encoded by WP_035892286.1 or WP_035895155.1 or WP_035897438.1.
- ATP + D-Galactose <=> ADP + Alpha-D-Galactose 1-phosphate + H+ in the cytosol. Galactokinase (EC 2.7.1.6), encoded by WP_035892203.1 or WP_035897736.1.
- D-Glucarate => 5-Dehydro-4-deoxy-D-glucarate + H2O in the cytosol. Glucarate dehydratase (EC 4.2.1.40), encoded by WP_035892843.1 or WP_035892894.1.
- Galactitol 1-phosphate + NAD+ <=> H+ + NADH + D-Tagatose 6-phosphate in the cytosol. Galactitol-1-phosphate dehydrogenase (EC 1.1.1.251, 1.1.1.), encoded by WP_035894547.1.
- ATP + D-Tagatose 6-phosphate => ADP + H+ + D-Tagatose 1,6-biphosphate in the cytosol. Phosphofructokinase (EC 2.7.1.56), encoded by pfkA [WP_035892353_1] or fruK [WP_035893469_1] or pfkB [WP_035896281_1] or (WP_035891032.1 and kbaY [WP_035891042_1]).
- D-Glucuronate <=> D-Fructuronate in the cytosol. Glucuronate isomerase (D-glucuronate) (EC 5.3.1.12), encoded by WP_035896424.1 or WP_035897114.1.
- D-Mannonate + NAD+ <=> D-Fructuronate + H+ + NADH in the cytosol. Mannonate oxidoreductase (EC 1.1.1.57), encoded by WP_035893481.1 or WP_035897117.1.
- H+ + Hydroxypyruvate + NADH => (R)-Glycerate + NAD+ in the cytosol. Hydroxypyruvate reductase (NADH) (EC 1.1.1.81), encoded by ghrB [WP_035893104_1] or WP_035896023.1 or WP_035896182.1.
- H+ + Hydroxypyruvate + NADPH => (R)-Glycerate + NADP+ in the cytosol. Hydroxypyruvate reductase (NADPH) (EC 1.1.1.81), encoded by ghrB [WP_035893104_1] or WP_035896182.1.
- Myo-Inositol + NADP+ <=> H+ + NADPH + 2-Inosose in the cytosol. Ketoinositol reductase, encoded by WP_035893240.1.
- H2O + Lactose => D-Galactose + D-Glucose in the cytosol. B-galactosidase (EC 3.2.1.23), encoded by WP_017145107.1 or WP_035891866.1 or bglX [WP_072011418_1].
- H2O + Lactose => D-Galactose + D-Glucose in the periplasm. B-galactosidase (EC 3.2.1.23), encoded by bglX [WP_072011418_1].
- L-Lyxose => L-Xylulose in the cytosol. Lyxose isomerase (EC 5.3.1.-), encoded by WP_035892341.1.
- ATP + L-Xylulose => ADP + H+ + L-Xylulose 5-phosphate in the cytosol. L-xylulokinase (EC 2.7.1.53), encoded by WP_035893139.1 or WP_035895435.1.
- D-Malate + NAD+ => CO2 + NADH + Pyruvate in the cytosol. Malate decarboxylating oxidoreductase (decarboxylating) (EC 1.1.1.83), no gene assigned.
- H2O + 2(alpha-D-Mannosyl-6-phosphate)-D-glycerate => (R)-Glycerate + D-Mannose 6-phosphate in the cytosol. 2-O-alpha-mannosyl-6-phosphate-D-glycerate hydrolase (EC 3.2.1.170), no gene assigned.
- H2O + D-Mannose 6-phosphate => D-Mannose + Phosphate in the cytosol. Mannose 6-phosphate phosphatase, encoded by WP_035894481.1.
- ATP + D-Mannose => ADP + H+ + D-Mannose 6-phosphate in the cytosol. Hexokinase (D-mannose:ATP) (EC 2.7.1.7), no gene assigned.
- D-Mannose 1-phosphate <=> D-Mannose 6-phosphate in the cytosol. Phosphomannomutase (EC 5.4.2.8), encoded by WP_035893729.1.
- Succinyl-CoA => (R)-Methylmalonyl-CoA in the cytosol. Methylmalonyl-CoA mutase (EC 5.4.99.2), encoded by WP_035896729.1.
- (R)-Methylmalonyl-CoA <=> (S)-Methylmalonyl-CoA in the cytosol. Methylmalonyl-CoA epimerase (EC 5.1.99.1), encoded by MY052_RS19485 [WP_035891977_1].
- H+ + (S)-Methylmalonyl-CoA => CO2 + Propanoyl-CoA in the cytosol. Methylmalonyl-CoA decarboxylase (EC 4.1.1.9), no gene assigned.
- D-Mannonate => 2-Dehydro-3-deoxy-D-gluconate + H2O in the cytosol. D-mannonate hydrolyase (EC 4.2.1.8), encoded by WP_035893479.1.
- 2-Oxobutanoate + CoA => Formate + Propanoyl-CoA in the cytosol. 2-Oxobutanoate formate lyase (EC 2.3.1.54), encoded by (pflB [WP_035892442_1] and pflA [WP_035892443_1]) or (WP_035894781.1 and WP_035894797.1) or (pflB [WP_035892442_1] and pflA [WP_035892443_1] and grcA [WP_035893810_1]).
- 2-Phosphoglycolate + H2O => Glycolate + Phosphate in the cytosol. Phosphoglycolate phosphatase (EC 3.1.3.18), encoded by WP_035892096.1 or WP_035892986.1.
- 2-Deoxy-D-ribose 1-phosphate <=> 2-Deoxy-D-ribose 5-phosphate in the cytosol. Phosphopentomutase 2 (deoxyribose) (EC 5.4.2.7), encoded by deoB [WP_035894564_1].
- 2-Deoxy-D-ribose 5-phosphate => Acetaldehyde + Glyceraldehyde 3-phosphate in the cytosol. Deoxyribose-phosphate aldolase (EC 4.1.2.4), encoded by deoC [WP_035894562_1].
- H+ + NADH + O2 + Phenylpropanoate => Cis-3-(3-carboxyethyl)-3,5-cyclohexadiene-1,2-diol + NAD+ in the cytosol. Phenylpropanoate Dioxygenase (EC 1.14.12.19), encoded by WP_035891347.1 and WP_035891350.1 and WP_035891351.1 and WP_035891352.1.
- Cis-3-(3-carboxyethyl)-3,5-cyclohexadiene-1,2-diol + NAD+ => 3-(2,3-Dihydroxyphenyl)propanoate + H+ + NADH in the cytosol. 2,3-dihydroxyphenylpropionate dehydrogenase (EC 1.3.1.87), encoded by WP_035891348.1.
- H2O + Alpha-D-Ribose 5-phosphate => Phosphate + D-Ribose in the periplasm. Ribose 5-phosphate phosphatase, encoded by aphA [WP_035896755_1].
- L-Rhamnose <=> L-Rhamnulose in the cytosol. L-rhamnose isomerase (EC 5.3.1.14), encoded by WP_035892341.1.
- ATP + L-Rhamnulose => ADP + H+ + L-Rhamnulose 1-phosphate in the cytosol. Rhamnulokinase (EC 2.7.1.5), encoded by rhaB [WP_035892342_1].
- H2O + Sucrose => D-Fructose + D-Glucose in the cytosol. Sucrose hydrolyzing enzyme (EC 3.2.1.48), encoded by WP_035891595.1 or WP_035894875.1.
- ATP + D-Tagatose-1-phosphate => ADP + H+ + D-Tagatose 1,6-biphosphate in the cytosol. D Tagatose 1 phosphate kinase, encoded by pfkB [WP_035896281_1].
- 2-Oxoglutarate + O2 + Taurine => Aminoacetaldehyde + CO2 + H+ + Sulfite + Succinate in the cytosol. Taurine dioxygenase (EC 1.14.11.17), encoded by WP_035893398.1 or tauD [WP_035895605_1].
- H2O + Alpha,alpha'-Trehalose 6-phosphate => D-Glucose 6-phosphate + D-Glucose in the cytosol. Trehalose-6-phosphate hydrolase (EC 3.2.1.93), encoded by WP_035892769.1.
- H2O + UDP-N-acetyl-D-galactosamine => N-Acetyl-D-galactosamine 1-phosphate + 2 H+ + UMP in the periplasm. UDP-N-acetyl-D-galactosamine pyrophosphohydrolase (periplasm) (EC 3.6.1.45), encoded by WP_035891820.1.
- N-Acetyl-D-galactosamine 1-phosphate + H2O => N-Acetyl-D-galactosamine + Phosphate in the periplasm. N-acetyl-D-galactosamine 1-phosphatase (periplasm) (EC 3.1.3.10), no gene assigned.
- H2O + UDP-N-acetyl-D-glucosamine => N-Acetyl-D-glucosamine 1-phosphate + 2 H+ + UMP in the periplasm. UDP-N-acetyl-D-glucosamine pyrophosphohydrolase (periplasm) (EC 3.6.1.45), encoded by WP_035891820.1.
- H2O + UDPgalactose => Alpha-D-Galactose 1-phosphate + 2 H+ + UMP in the periplasm. UDPgalactose pyrophosphohydrolase (EC 3.6.1.45), encoded by WP_035891820.1.
- Alpha-D-Galactose 1-phosphate + H2O => D-Galactose + Phosphate in the periplasm. D-galactose 1-phosphatase (EC 3.1.3.94), encoded by WP_035892858.1.
- H2O + UDPglucose => D-Glucose 1-phosphate + 2 H+ + UMP in the periplasm. UDPglucose pyrophosphohydrolase (EC 3.6.1.9), encoded by WP_035891820.1.
- H2O + UDP-D-glucuronate => D-Glucuronate 1-phosphate + 2 H+ + UMP in the periplasm. UDP-D-glucuronate pyrophosphohydrolase (periplasm), encoded by WP_035891820.1.
- H2O + Uridine => D-Ribose + Uracil in the cytosol. Uridine hydrolase (EC 3.2.2.3), encoded by WP_035894317.1 or WP_035894911.1.
- D-Xylose <=> D-Xylulose in the cytosol. Xylose isomerase (EC 5.3.1.5), encoded by xylA [WP_035893121_1].
- ATP + D-Xylulose => ADP + H+ + D-Xylulose 5-phosphate in the cytosol. Xylulokinase (EC 2.7.1.17), encoded by WP_035893119.1 or WP_035895435.1.